Nucleotide Salvage Pathway in Actinosynnema mirum DSM 43827
Subsystem of EMBL GEMs Actinosynnema mirum DSM 43827, a genome-scale metabolic model of Actinosynnema mirum DSM 43827. It holds 106 reactions and 80 genes.
The model file names no subsystems; reactions are grouped by the subsystem or pathway that their identifiers have in BiGG, VMH, KEGG or MetaCyc, so a group may be only a fragment of its pathway.

- AMP + ATP <-> 2 ADP in the cytosol. Adenylate kinase (EC 2.7.4.3), encoded by WP_015805272.1.
- AMP + GTP <-> ADP + GDP in the cytosol. Adentylate kinase (GTP) (EC 2.7.4.4), encoded by WP_015805272.1.
- ATP -> CAMP + Diphosphate in the cytosol. Adenylate cyclase (EC 4.6.1.1), encoded by WP_012782663.1.
- CAMP + H2O -> AMP + H+ in the cytosol. 3',5'-cyclic-nucleotide phosphodiesterase (EC 3.1.4.53), encoded by WP_015802288.1.
- ADPribose + H2O -> AMP + 2 H+ + Alpha-D-Ribose 5-phosphate in the cytosol. ADPribose diphosphatase (EC 3.6.1.13), encoded by WP_012783204.1 or WP_012783379.1 or WP_012783598.1 or WP_015800124.1 or WP_015804138.1 or WP_015804301.1 or WP_015805747.1 or WP_041837483.1 or WP_084799282.1.
- 2 ATP + H+ -> P1,P4-Bis(5'-adenosyl) tetraphosphate + Diphosphate in the cytosol. Ap4A synthetase (EC 2.7.7), encoded by WP_012782961.1.
- P1,P4-Bis(5'-adenosyl) tetraphosphate + H2O -> 2 ADP + 2 H+ in the cytosol. Ap4A hydrolase (EC 3.6.1.41), encoded by WP_015800924.1 or WP_015802284.1.
- ATP + H+ + H2O -> ITP + Ammonium in the cytosol. ATP amine hydrolysis (spontaneous) (EC 3.5.4.18), spontaneous (no gene).
- AMP + ITP <-> ADP + IDP in the cytosol. Adentylate kinase (ITP), encoded by WP_015805272.1.
- H2O + ITP -> H+ + IDP + Phosphate in the cytosol. Nucleoside-triphosphatase (ITP) (EC 3.6.1.5), encoded by WP_015804984.1.
- H2O + ITP -> H+ + IMP + Diphosphate in the cytosol. Nucleoside triphosphate pyrophosphorylase (itp) (EC 3.6.1.8), encoded by WP_012783639.1.
- H2O + IMP -> Inosine + Phosphate in the cytosol. 5'-nucleotidase (IMP) (EC 3.1.3.5), encoded by WP_015803656.1.
- H2O + Inosine -> Hypoxanthine + D-Ribose in the cytosol. Inosine hydrolase (EC 3.2.2.8), encoded by WP_015801445.1 or WP_015804754.1.
- H2O + Hypoxanthine + NAD+ -> H+ + NADH + Xanthine in the cytosol. Hypoxanthine dehydrogenase (EC 1.17.1.4), encoded by WP_012783081.1.
- Phosphate + Xanthosine <-> Alpha-D-Ribose 1-phosphate + Xanthine in the cytosol. Purine-nucleoside phosphorylase (Xanthosine) (EC 2.4.2.1), encoded by WP_015805105.1.
- Adenosine + Phosphate <-> Adenine + Alpha-D-Ribose 1-phosphate in the cytosol. Purine-nucleoside phosphorylase (Adenosine) (EC 2.4.2.1), encoded by WP_015805105.1.
- Adenine + H+ + H2O -> Hypoxanthine + Ammonium in the cytosol. Adenine deaminase (EC 3.5.4.2), encoded by WP_015804184.1.
- Hypoxanthine + 5-Phospho-alpha-D-ribose 1-diphosphate -> IMP + Diphosphate in the cytosol. Hypoxanthine phosphoribosyltransferase (Hypoxanthine) (EC 2.4.2.8), encoded by WP_012782943.1.
- Inosine + Phosphate <-> Hypoxanthine + Alpha-D-Ribose 1-phosphate in the cytosol. Purine-nucleoside phosphorylase (Inosine) (EC 2.4.2.15), encoded by WP_015805105.1.
- Deoxyinosine + Phosphate <-> 2-Deoxy-D-ribose 1-phosphate + Hypoxanthine in the cytosol. Purine-nucleoside phosphorylase (Deoxyinosine) (EC 2.4.2.4), encoded by WP_015805105.1.
- Deoxyadenosine + Phosphate <-> 2-Deoxy-D-ribose 1-phosphate + Adenine in the cytosol. Purine-nucleoside phosphorylase (Deoxyadenosine) (EC 2.4.2.1), encoded by WP_015805105.1.
- Deoxyguanosine + Phosphate <-> 2-Deoxy-D-ribose 1-phosphate + Guanine in the cytosol. Purine-nucleoside phosphorylase (Deoxyguanosine) (EC 2.4.2.4), encoded by WP_015805105.1.
- Phosphate + Thymidine <-> 2-Deoxy-D-ribose 1-phosphate + Thymine in the cytosol. Thymidine phosphorylase (EC 2.4.2.4), encoded by WP_015805133.1.
- Guanine + H+ + H2O -> Ammonium + Xanthine in the cytosol. Guanine deaminase (EC 3.5.4.3), encoded by WP_015800896.1.
- H2O + NAD+ + Xanthine -> H+ + NADH + Urate in the cytosol. Xanthine dehydrogenase (EC 1.17.1.4), encoded by WP_012783081.1.
- 5-Phospho-alpha-D-ribose 1-diphosphate + Xanthine -> Diphosphate + Xanthosine 5'-phosphate in the cytosol. Xanthine phosphoribosyltransferase (EC 2.4.2.8), no gene assigned.
- H2O + Xanthosine 5'-phosphate -> Phosphate + Xanthosine in the cytosol. 5'-nucleotidase (XMP) (EC 3.1.3.5), encoded by WP_015803656.1.
- H2O + Xanthosine -> D-Ribose + Xanthine in the cytosol. Xanthosine hydrolase (EC 3.2.2.1), encoded by WP_015801445.1 or WP_015804754.1.
- Guanine + 5-Phospho-alpha-D-ribose 1-diphosphate -> GMP + Diphosphate in the cytosol. Guanine phosphoribosyltransferase (EC 2.4.2.8), encoded by WP_015800535.1.
- ATP + GMP <-> ADP + GDP in the cytosol. Guanylate kinase (GMP:ATP) (EC 2.7.4.8), encoded by WP_015803944.1 or WP_041836707.1.
- GMP + H2O -> Guanosine + Phosphate in the cytosol. 5'-nucleotidase (GMP) (EC 3.1.3.5), encoded by WP_015803656.1.
- Guanosine + Phosphate <-> Guanine + Alpha-D-Ribose 1-phosphate in the cytosol. Purine-nucleoside phosphorylase (Guanosine) (EC 2.4.2.15), encoded by WP_015805105.1.
- Phosphate + Uridine <-> Alpha-D-Ribose 1-phosphate + Uracil in the cytosol. Pyrimidine-nucleoside phosphorylase (uracil) (EC 2.4.2.3), encoded by WP_015803598.1.
- 5-Phospho-alpha-D-ribose 1-diphosphate + Uracil -> Diphosphate + UMP in the cytosol. Uracil phosphoribosyltransferase (EC 2.4.2.9), encoded by WP_015803952.1 or WP_015805113.1.
- H2O + UMP -> Phosphate + Uridine in the cytosol. 5'-nucleotidase (UMP) (EC 3.1.3.5), encoded by WP_012782993.1 or WP_015803656.1 or WP_015804700.1.
- ATP + Uridine -> ADP + H+ + UMP in the cytosol. Uridine kinase  ATPUridine (EC 2.7.1.48), encoded by WP_015805601.1.
- ATP + UMP <-> ADP + UDP in the cytosol. UMP kinase (EC 2.7.4.4), encoded by WP_015800452.1 or WP_015804603.1.
- GTP + Uridine -> GDP + H+ + UMP in the cytosol. Uridine kinase (GTP:Uridine) (EC 2.7.1.48), encoded by WP_015805601.1.
- Adenine + 5-Phospho-alpha-D-ribose 1-diphosphate -> AMP + Diphosphate in the cytosol. Adenine phosphoribosyltransferase (EC 2.4.2.8), encoded by WP_015800535.1.
- Cytosine + H+ + H2O -> Ammonium + Uracil in the cytosol. Cytosine deaminase (EC 3.5.4.1), encoded by WP_041837248.1 or WP_041837304.1 or WP_041838385.1.
- ATP + CMP <-> ADP + CDP in the cytosol. Cytidylate kinase (CMP) (EC 2.7.4.25), encoded by WP_015800452.1.
- ATP + CDP <-> ADP + CTP in the cytosol. Nucleoside-diphosphate kinase (ATP:CDP) (EC 2.7.4.6), encoded by WP_015800016.1.
- CTP + H2O -> CDP + H+ + Phosphate in the cytosol. Nucleoside-triphosphatase (CTP) (EC 3.6.1.5), encoded by WP_015804984.1.
- CDP + Reduced thioredoxin -> DCDP + H2O + Oxidized thioredoxin in the cytosol. Ribonucleoside-diphosphate reductase (CDP) (EC 1.17.4.1), encoded by WP_015800272.1 or WP_015800613.1 or WP_015805754.1 or (WP_015801957.1 and WP_015801958.1).
- ATP + DCMP <-> ADP + DCDP in the cytosol. Cytidylate kinase (dCMP) (EC 2.7.4.25), encoded by WP_015800452.1.
- ATP + DCDP <-> ADP + DCTP in the cytosol. Nucleoside-diphosphate kinase (ATP:dCDP) (EC 2.7.4.6), encoded by WP_015800016.1.
- DCTP + H+ + H2O -> DUTP + Ammonium in the cytosol. DCTP deaminase (EC 3.5.4.13), encoded by WP_041837206.1.
- DUTP + H2O -> DUMP + H+ + Diphosphate in the cytosol. DUTP diphosphatase (EC 3.6.1.23), encoded by WP_015800356.1.
- DUMP + H2O -> Deoxyuridine + Phosphate in the cytosol. 5'-nucleotidase (dUMP) (EC 3.1.3.89), encoded by WP_012782993.1 or WP_015803656.1 or WP_015804700.1.
- ATP + Deoxyuridine -> ADP + DUMP + H+ in the cytosol. Deoxyuridine kinase (ATP:Deoxyuridine) (EC 2.7.1.21), encoded by WP_041836817.1.
- DUMP + 5,10-Methylenetetrahydrofolate -> 7,8-Dihydrofolate + DTMP in the cytosol. Thymidylate synthase (EC 2.1.1.45), encoded by WP_012783061.1 or WP_015804508.1.
- ATP + DTMP <-> ADP + DTDP in the cytosol. DTMP kinase (EC 2.7.4.9), encoded by WP_012782925.1 or WP_041837152.1.
- ATP + DTDP <-> ADP + DTTP in the cytosol. Nucleoside-diphosphate kinase (ATP:dTDP) (EC 2.7.4.6), encoded by WP_015800016.1.
- DTTP + H2O -> DTMP + H+ + Diphosphate in the cytosol. Nucleoside triphosphate pyrophosphorylase (dttp) (EC 3.6.1.19), encoded by WP_012783292.1.
- DTMP + H2O -> Phosphate + Thymidine in the cytosol. 5'-nucleotidase (dTMP) (EC 3.1.3.89), encoded by WP_012782993.1 or WP_015803656.1 or WP_015804700.1.
- ATP + Thymidine -> ADP + DTMP + H+ in the cytosol. Thymidine kinase (ATP:thymidine) (EC 2.7.1.21), encoded by WP_041836817.1.
- ATP + DUDP <-> ADP + DUTP in the cytosol. Nucleoside-diphosphate kinase (ATP:dUDP) (EC 2.7.4.6), encoded by WP_015800016.1.
- DCTP + H2O -> DCMP + H+ + Diphosphate in the cytosol. Nucleoside triphosphate pyrophosphorylase (dctp) (EC 3.6.1.65), encoded by WP_012783292.1 or WP_012783379.1 or WP_015802274.1 or WP_015804695.1.
- DCMP + H2O -> Deoxycytidine + Phosphate in the cytosol. 5'-nucleotidase (dCMP) (EC 3.1.3.89), encoded by WP_015803656.1.
- CTP + H2O -> CMP + H+ + Diphosphate in the cytosol. Nucleoside triphosphate pyrophosphorylase (ctp) (EC 3.6.1.8), encoded by WP_012783292.1 or WP_012783379.1 or WP_015802274.1 or WP_015804695.1.
- 2 GTP -> 2 Diphosphate + Cyclic diguanosine monophosphate in the cytosol. Diguanylate cyclase, encoded by WP_012782987.1 or WP_012783227.1 or WP_015800531.1 or WP_015801850.1 or WP_015801851.1 or WP_015804966.1 or WP_015805324.1 or WP_015805486.1 or WP_015805722.1 or WP_015805758.1 or WP_041838136.1 or WP_041838638.1 or WP_049797068.1 or WP_049797117.1.
- GTP + 2 H2O -> GMP + 2 H+ + 2 Phosphate in the cytosol. GTP diphosphohydrolase (EC 3.6.1.5), encoded by WP_015800536.1.
- GTP + H+ + H2O -> Ammonium + XTP in the cytosol. GTP amine hydrolysis (spontaneous), spontaneous (no gene).
- H2O + XTP -> H+ + Diphosphate + Xanthosine 5'-phosphate in the cytosol. Nucleoside triphosphate pyrophosphorylase (xtp) (EC 3.6.1.66), encoded by WP_012783639.1.
- GTP -> 3',5'-Cyclic GMP + Diphosphate in the cytosol. Guanylate cyclase (EC 4.6.1.2), encoded by WP_012782663.1.
- 3',5'-Cyclic GMP + H2O -> GMP + H+ in the cytosol. 3',5'-cyclic-nucleotide phosphodiesterase (EC 3.1.4.35), encoded by WP_015802288.1.
- H2O + 5-Phosphoguanylyl(3->5)guanosine -> 2 GMP + H+ in the cytosol. Linear diguanylate phosphodiesterase, no gene assigned.
- ATP + GDP <-> ADP + GTP in the cytosol. Nucleoside-diphosphate kinase (ATP:GDP) (EC 2.7.4.6), encoded by WP_015800016.1.
- ATP + UDP <-> ADP + UTP in the cytosol. Nucleoside-diphosphate kinase (ATP:UDP) (EC 2.7.4.6), encoded by WP_015800016.1.
- H2O + UTP -> H+ + Diphosphate + UMP in the cytosol. Nucleoside triphosphate pyrophosphorylase (utp) (EC 3.6.1.8), encoded by WP_012783292.1.
- ATP + H+ + Nicotinate D-ribonucleotide <-> Deamino-NAD+ + Diphosphate in the cytosol. Nicotinate-nucleotide adenylyltransferase (EC 2.7.7.18), encoded by WP_015800039.1.
- H2O + Xanthosine 5'-phosphate -> Phosphate + Xanthosine in the periplasm. 5'-nucleotidase (XMP) (EC 3.1.3.5), encoded by WP_012782777.1.
- H2O + IMP -> Inosine + Phosphate in the periplasm. 5'-nucleotidase (IMP) (EC 3.1.3.5), encoded by WP_012782777.1.
- H2O + UMP -> Phosphate + Uridine in the periplasm. 5'-nucleotidase (UMP) (EC 3.1.3.5), encoded by WP_012782777.1.
- DCMP + H2O -> Deoxycytidine + Phosphate in the periplasm. 5'-nucleotidase (dCMP) (EC 3.1.3.89), encoded by WP_012782777.1.
- CMP + H2O -> Cytidine + Phosphate in the cytosol. 5'-nucleotidase (CMP) (EC 3.1.3.91), encoded by WP_015803656.1.
- Cytidine + H+ + H2O -> Ammonium + Uridine in the cytosol. Cytidine deaminase (EC 3.5.4.5), encoded by WP_084799059.1.
- ATP + Cytidine -> ADP + CMP + H+ in the cytosol. ATP:cytidine 5'-phosphotransferase (EC 2.7.1.48), encoded by WP_015805601.1.
- Cytidine + GTP -> CMP + GDP + H+ in the cytosol. Cytidine kinase (GTP) (EC 2.7.1.48), encoded by WP_015805601.1.
- CMP + H2O -> Cytidine + Phosphate in the periplasm. 5'-nucleotidase (CMP) (EC 3.1.3.91), encoded by WP_012782777.1.
- DTMP + H2O -> Phosphate + Thymidine in the periplasm. 5'-nucleotidase (dTMP) (EC 3.1.3.89), encoded by WP_012782777.1.
- DAMP + H2O -> Deoxyadenosine + Phosphate in the periplasm. 5'-nucleotidase (dAMP) (EC 3.1.3.89), encoded by WP_012782777.1.
- AMP + H2O -> Adenosine + Phosphate in the cytosol. 5'-nucleotidase (AMP) (EC 3.1.3.5), encoded by WP_015803656.1.
- Adenosine + H+ + H2O -> Inosine + Ammonium in the cytosol. Adenosine deaminase (EC 3.5.4.4), encoded by WP_015800300.1 or WP_015805130.1.
- DGMP + H2O -> Deoxyguanosine + Phosphate in the periplasm. 5'-nucleotidase (dGMP) (EC 3.1.3.89), encoded by WP_012782777.1.
- GTP + H2O -> GDP + H+ + Phosphate in the cytosol. Nucleoside-triphosphatase (GTP) (EC 3.6.5.6), encoded by WP_015804984.1.
- GTP + H2O -> GMP + H+ + Diphosphate in the cytosol. Nucleoside triphosphate pyrophosphorylase (gtp) (EC 3.6.1.8), encoded by WP_012783292.1 or WP_015803593.1.
- ATP + H2O -> AMP + H+ + Diphosphate in the cytosol. Nucleoside triphosphate pyrophosphorylase (atp) (EC 3.6.1.8), encoded by WP_012783292.1.
- GTP + H2O -> Guanosine + Inorganic triphosphate in the cytosol. Nucleoside triphosphate tripolyhydrolase, encoded by WP_015800113.1.
- ADP + Reduced thioredoxin -> DADP + H2O + Oxidized thioredoxin in the cytosol. Ribonucleoside-diphosphate reductase (ADP) (EC 1.17.4.1), encoded by WP_015800272.1 or WP_015800613.1 or WP_015805754.1 or (WP_015801957.1 and WP_015801958.1).
- ATP + DAMP <-> ADP + DADP in the cytosol. Deoxyadenylate kinase (EC 2.7.4.3), encoded by WP_084799082.1.
- ATP + DADP <-> ADP + DATP in the cytosol. Nucleoside-diphosphate kinase (ATP:dADP) (EC 2.7.4.6), encoded by WP_015800016.1.
- DATP + H+ + H2O -> DITP + Ammonium in the cytosol. DATP amine hydrolysis (spontaneous), spontaneous (no gene).
- DITP + H2O -> DIMP + H+ + Diphosphate in the cytosol. Nucleoside triphosphate pyrophosphorylase (ditp) (EC 3.6.1.66), encoded by WP_012783639.1.
- DIMP + H2O -> Deoxyinosine + Phosphate in the cytosol. 5'-nucleotidase (dIMP), encoded by WP_015803656.1.
- DATP + H2O -> DAMP + H+ + Diphosphate in the cytosol. Nucleoside triphosphate pyrophosphorylase (datp) (EC 3.6.1.19), encoded by WP_012783292.1 or WP_015801029.1.
- DAMP + H2O -> Deoxyadenosine + Phosphate in the cytosol. 5'-nucleotidase (dAMP) (EC 3.1.3.89), encoded by WP_015803656.1.
- Deoxyadenosine + H+ + H2O -> Deoxyinosine + Ammonium in the cytosol. Deoxyadenosine deaminase (EC 3.5.4.4), encoded by WP_015800300.1.
- GDP + Reduced thioredoxin -> DGDP + H2O + Oxidized thioredoxin in the cytosol. Ribonucleoside-diphosphate reductase (GDP) (EC 1.17.4.1), encoded by WP_015800272.1 or WP_015800613.1 or WP_015805754.1 or (WP_015801957.1 and WP_015801958.1).
- ATP + DGMP <-> ADP + DGDP in the cytosol. Deoxyguanylate kinase (dGMP:ATP) (EC 2.7.4.8), encoded by WP_015803944.1 or WP_041836707.1.
- ATP + DGDP <-> ADP + DGTP in the cytosol. Nucleoside-diphosphate kinase (ATP:dGDP) (EC 2.7.4.6), encoded by WP_015800016.1.
- DGTP + H2O -> DGMP + H+ + Diphosphate in the cytosol. Nucleoside triphosphate pyrophosphorylase (dgtp) (EC 3.6.1.19), encoded by WP_012783292.1 or WP_015803593.1.
- DGMP + H2O -> Deoxyguanosine + Phosphate in the cytosol. 5'-nucleotidase (dGMP) (EC 3.1.3.89), encoded by WP_015803656.1.
- DGTP + H2O -> Deoxyguanosine + Inorganic triphosphate in the cytosol. Nucleoside triphosphate tripolyhydrolase (EC 3.1.5.1), encoded by WP_015800113.1.
- Reduced thioredoxin + UDP -> DUDP + H2O + Oxidized thioredoxin in the cytosol. Ribonucleoside-diphosphate reductase (UDP) (EC 1.17.4.1), encoded by WP_015800272.1 or WP_015800613.1 or WP_015805754.1 or (WP_015801957.1 and WP_015801958.1).
- GTP + Flavodoxin (reduced) - obsolete -> DGTP + H2O + Flavodoxin (oxidized) - obsolete in the cytosol. Ribonucleoside-triphosphate reductase (GTP) (flavodoxin), no gene assigned.